Basal transcription factors - Macaca mulatta (rhesus monkey)
KEGG pathway mcc03022
Organism: Macaca mulatta (rhesus monkey) (Eukaryotes > Animals > Mammals > Primates)
Projected from a reference pathway through KEGG orthologs, so not all of it need apply to this organism.
Class: Genetic Information Processing > Transcription

[Genes]
- GTF2A1 (708130): transcription initiation factor IIA subunit 1 [K03122]
- GTF2A1L (715957): TFIIA-alpha and beta-like factor isoform X1 [K03122]
- GTF2A2 (702984): transcription initiation factor IIA subunit 2 [K03123]
- GTF2B (694770): transcription initiation factor IIB [K03124]
- TBP (696258): TATA-box-binding protein [K03120]
- TBPL2 (697371): TATA box-binding protein-like protein 2 [K03120]
- TBPL1 (713262): TATA box-binding protein-like protein 1 [K03120]
- TAF1 (698800): transcription initiation factor TFIID subunit 1 isoform X1 [K03125; EC 2.3.1.48, 2.7.11.1]
- TAF1L (704539): transcription initiation factor TFIID subunit 1-like [K03125; EC 2.3.1.48, 2.7.11.1]
- TAF2 (702411): transcription initiation factor TFIID subunit 2 [K03128]
- TAF7 (574347): transcription initiation factor TFIID subunit 7 [K03132]
- TAF7L (702772): transcription initiation factor TFIID subunit 7-like isoform X2 [K03132]
- TAF8 (696809): transcription initiation factor TFIID subunit 8 isoform X1 [K14649]
- TAF3 (722623): transcription initiation factor TFIID subunit 3 [K14650]
- TAF10 (710022): transcription initiation factor TFIID subunit 10 [K03134]
- TAF5 (714558): transcription initiation factor TFIID subunit 5 [K03130]
- TAF5L (693770): TAF5-like RNA polymerase II p300/CBP-associated factor-associated factor 65 kDa subunit 5L [K03130]
- TAF4B (710168): transcription initiation factor TFIID subunit 4B [K03129]
- TAF4 (720204): transcription initiation factor TFIID subunit 4 [K03129]
- TAF12 (717135): transcription initiation factor TFIID subunit 12 isoform X1 [K03126]
- TAF6 (710863): transcription initiation factor TFIID subunit 6 [K03131]
- TAF6L (722233): TAF6-like RNA polymerase II p300/CBP-associated factor-associated factor 65 kDa subunit 6L [K03131]
- TAF9 (700239): transcription initiation factor TFIID subunit 9 [K14535]
- TAF9B (706433): transcription initiation factor TFIID subunit 9B [K03133]
- TAF11 (718732): transcription initiation factor TFIID subunit 11 [K03135]
- TAF13 (107000068): transcription initiation factor TFIID subunit 13 [K03127]
- 700142: transcription initiation factor TFIID subunit 13 isoform X2 [K03127]
- TAF15 (716349): TATA-binding protein-associated factor 2N isoform X1 [K14651]
- GTF2E1 (713562): general transcription factor IIE subunit 1 [K03136]
- GTF2E2 (694622): transcription initiation factor IIE subunit beta [K03137]
- GTF2F1 (699221): general transcription factor IIF subunit 1 [K03138]
- GTF2F2 (701668): general transcription factor IIF subunit 2 [K03139; EC 5.6.2.-]
- GTF2H1 (694564): general transcription factor IIH subunit 1 [K03141]
- GTF2H2 (700737): general transcription factor IIH subunit 2 [K03142]
- GTF2H3 (106992484): general transcription factor IIH subunit 3 isoform X1 [K03143]
- GTF2H4 (714285): general transcription factor IIH subunit 4 [K03144]
- ERCC3 (698829): TFIIH basal transcription factor complex helicase XPB subunit [K10843; EC 5.6.2.4]
- ERCC2 (715485): general transcription and DNA repair factor IIH helicase subunit XPD isoform X1 [K10844; EC 5.6.2.3]
- GTF2H5 (700107): general transcription factor IIH subunit 5 [K10845]
- CDK7 (699871): cyclin-dependent kinase 7 [K02202; EC 2.7.11.22, 2.7.11.23]
- MNAT1 (703905): CDK-activating kinase assembly factor MAT1 [K10842]
- CCNH (694224): cyclin-H [K06634]
- GTF2I (574269): general transcription factor II-I [K03121]

[Related pathways]
- RNA polymerase; Nucleotide excision repair

[References]
- Thomas MC and Chiang CM. The general transcription machinery and general cofactors. Crit Rev Biochem Mol Biol 41:105-78 (2006) doi:10.1080/10409230600648736
- Martinez E. Multi-protein complexes in eukaryotic gene transcription. Plant Mol Biol 50:925-47 (2002) doi:10.1023/A:1021258713850
- Cler E et al. Recent advances in understanding the structure and function of general transcription factor TFIID. Cell Mol Life Sci 66:2123-34 (2009) doi:10.1007/s00018-009-0009-3
- Malik S and Roeder RG. Transcriptional regulation through Mediator-like coactivators in yeast and metazoan cells. Trends Biochem Sci 25:277-283 (2000) doi:10.1016/S0968-0004(00)01596-6
